Galactose metabolism in Shinella fusca

Class: Carbohydrate metabolism. Proteins placed by automatic annotation (unreviewed entries).

Member: UDP-glucose 4-epimerase (EC 5.1.3.2). Genes: HNQ66_003586 (A0A7W7YXN2)
  UDP-alpha-D-glucose = UDP-alpha-D-galactose [RHEA:22168]
